One subsystem of Aeromonas_bestiarum_S12_bc12_testmultiplegenomes (TheMEMOLab/SalmonMicrobialGenomeAtlas_SMGA), a genome-scale metabolic model of Aeromonas bestiarum: 3 reactions and 3 genes.
The model file names no subsystems; reactions are grouped by the subsystem or pathway that their identifiers have in BiGG, VMH, KEGG or MetaCyc, so a group may be only a fragment of its pathway.

1. L lysine carboxy lyase cadaverine forming, EC 4.1.1.18
   H+ + L-Lysine -> CO2 + 1,5-Diaminopentane  (cytosol)
   Genes: Aeromonas_bestiarum_S12_bc12__testmultiplegenomes.RAST.CDS.3217

2. Butanoyl CoA acceptor 2 3 oxidoreductase, EC 1.3.1.44, 1.3.8.1
   H+ + NADH + Crotonoyl-CoA -> NAD+ + Butanoyl-CoA  (cytosol)
   Genes: Aeromonas_bestiarum_S12_bc12__testmultiplegenomes.RAST.CDS.4377 or Aeromonas_bestiarum_S12_bc12__testmultiplegenomes.RAST.CDS.1698

3. R04175
   6-Amino-2-oxohexanoate -> H2O + H+ + Delta1-Piperideine-2-carboxylate  (cytosol)
   Genes: unknown gene

Genes: Aeromonas_bestiarum_S12_bc12__testmultiplegenomes.RAST.CDS.3217, Aeromonas_bestiarum_S12_bc12__testmultiplegenomes.RAST.CDS.4377, Aeromonas_bestiarum_S12_bc12__testmultiplegenomes.RAST.CDS.1698

Subsystem: Lysine degradation